L-threonine biosynthesis in Eoetvoesiella caeni

Class: Amino-acid biosynthesis. Proteins placed by automatic annotation (unreviewed entries).

Sub-pathway: L-threonine from L-aspartate
Step 1 of 5: aspartate kinase (EC 2.7.2.4). Genes: DFR37_1123 (A0A366H383)
  L-aspartate + ATP = 4-phospho-L-aspartate + ADP [RHEA:23776]
Step 2 of 5: aspartate-semialdehyde dehydrogenase (EC 1.2.1.11). Genes: asd (DFR37_103130, A0A366HFY3)
  L-aspartate 4-semialdehyde + phosphate + NADP(+) = 4-phospho-L-aspartate + NADPH + H(+) [RHEA:24284]
Step 4 of 5: homoserine kinase (EC 2.7.1.39). Genes: thrB (DFR37_103141, A0A366HE95)
  L-homoserine + ATP = O-phospho-L-homoserine + ADP + H(+) [RHEA:13985]

Not placed at a step:
Other members. Genes: DFR37_10936 (A0A366H7M7)
